Organism: Azotobacter chroococcum NCIMB 8003. Proteins placed by automatic annotation (unreviewed entries).

Member: GDP-mannose 6-dehydrogenase (EC 1.1.1.132). Genes: algD (Achr_31180, A0A0C4WV60)
  GDP-alpha-D-mannose + 2 NAD(+) + H2O = GDP-alpha-D-mannuronate + 2 NADH + 3 H(+) [RHEA:21728]
Member: mannuronan 5-epimerase (EC 5.1.3.37). Genes: algE7 (Achr_39570, A0A0C4WKK2), algE2 (Achr_39550, A0A0C4WRJ6), algG (Achr_31230, A0A0C4WV64), algE7 (Achr_39560, A0A0C4WWM0)
  [(1->4)-beta-D-mannuronosyl](n) = [alginate](n) [RHEA:45572]
Other members. Genes: algX (Achr_31240, A0A0C4WJ81), algV (Achr_31270, A0A0C4WPH4), algI (Achr_31260, A0A0C4WSF0), algF (Achr_31280, A0A0C4WV66)

Pathway: alginate biosynthesis (glycan biosynthesis) in Azotobacter chroococcum NCIMB 8003.
